# Vitamin B6 metabolism - Pseudomonas azerbaijanorientalis
KEGG pathway paze00750
Organism: Pseudomonas azerbaijanorientalis (Prokaryotes > Bacteria > other Gammaproteobacteria > Pseudomonas)
Derived from the reference map by orthology, which does not show that the pathway is active here.
Class: Metabolism > Metabolism of cofactors and vitamins

Pyridoxal phosphate biosynthesis, erythrose-4P => pyridoxal-P (module M00124, complete in this genome)
Step 1: D-Erythrose 4-phosphate <=> 4-Phospho-D-erythronate. D-Erythrose 4-phosphate + NAD+ + H2O <=> 4-Phospho-D-erythronate + NADH + H+ (R01825, EC 1.2.1.72). Catalysed by D-erythrose 4-phosphate dehydrogenase: epd (KSS91_26870).
Step 2: 4-Phospho-D-erythronate <=> 2-Oxo-3-hydroxy-4-phosphobutanoate. 4-Phospho-D-erythronate + NAD+ <=> 2-Oxo-3-hydroxy-4-phosphobutanoate + NADH + H+ (R04210, EC 1.1.1.290). Catalysed by erythronate-4-phosphate dehydrogenase: pdxB (KSS91_09145).
Step 3: 2-Oxo-3-hydroxy-4-phosphobutanoate <=> O-Phospho-4-hydroxy-L-threonine. O-Phospho-4-hydroxy-L-threonine + 2-Oxoglutarate <=> 2-Oxo-3-hydroxy-4-phosphobutanoate + L-Glutamate (R05085, EC 2.6.1.52). Catalysed by phosphoserine aminotransferase: serC (KSS91_07705).
Step 4: O-Phospho-4-hydroxy-L-threonine => 2-Amino-3-oxo-4-phosphonooxybutyrate. O-Phospho-4-hydroxy-L-threonine + NAD+ <=> 2-Amino-3-oxo-4-phosphonooxybutyrate + NADH + H+ (R05681, EC 1.1.1.262). Catalysed by 4-hydroxythreonine-4-phosphate dehydrogenase: KSS91_21530, pdxA (KSS91_26245).
Step 5: 2-Amino-3-oxo-4-phosphonooxybutyrate => 3-Amino-2-oxopropyl phosphate. 2-Amino-3-oxo-4-phosphonooxybutyrate <=> 3-Amino-2-oxopropyl phosphate + CO2 (R07406, EC 1.1.1.262). Catalysed by 4-hydroxythreonine-4-phosphate dehydrogenase: KSS91_21530, pdxA.
Step 6: 3-Amino-2-oxopropyl phosphate => Pyridoxine phosphate. 3-Amino-2-oxopropyl phosphate + 1-Deoxy-D-xylulose 5-phosphate <=> Pyridoxine phosphate + Orthophosphate + 2 H2O (R05838, EC 2.6.99.2). Catalysed by pyridoxine 5-phosphate synthase: pdxJ (KSS91_05655).
Step 7: Pyridoxine phosphate => Pyridoxal phosphate. Pyridoxine phosphate + Oxygen <=> Hydrogen peroxide + Pyridoxal phosphate (R00278, EC 1.4.3.5). Catalysed by pyridoxamine 5'-phosphate oxidase: pdxH (KSS91_06745).

Further reactions
* O-Phospho-4-hydroxy-L-threonine => 4-Hydroxy-L-threonine. O-Phospho-4-hydroxy-L-threonine + H2O <=> 4-Hydroxy-L-threonine + Orthophosphate (R05086, EC 4.2.3.1). Catalysed by threonine synthase: thrC (KSS91_14910), thrC (KSS91_23635).
* Pyridoxal => Pyridoxal phosphate. ATP + Pyridoxal <=> ADP + Pyridoxal phosphate (R00174, EC 2.7.1.35). Catalysed by pyridoxine kinase: pdxY (KSS91_00455).
* Pyridoxine <=> Pyridoxal. Pyridoxine + Oxygen <=> Pyridoxal + Hydrogen peroxide (R01711, EC 1.4.3.5). Catalysed by pyridoxamine 5'-phosphate oxidase: pdxH.
* Pyridoxine => Pyridoxine phosphate. ATP + Pyridoxine <=> ADP + Pyridoxine phosphate (R01909, EC 2.7.1.35). Catalysed by pyridoxine kinase: pdxY.
* Pyridoxamine phosphate => Pyridoxal phosphate. Pyridoxamine phosphate + H2O + Oxygen <=> Pyridoxal phosphate + Ammonia + Hydrogen peroxide (R00277, EC 1.4.3.5). Catalysed by pyridoxamine 5'-phosphate oxidase: pdxH.
* Pyridoxamine <=> Pyridoxal. Pyridoxamine + H2O + Oxygen <=> Pyridoxal + Ammonia + Hydrogen peroxide (R01710, EC 1.4.3.5). Catalysed by pyridoxamine 5'-phosphate oxidase: pdxH.
* Pyridoxamine => Pyridoxamine phosphate. ATP + Pyridoxamine <=> ADP + Pyridoxamine phosphate (R02493, EC 2.7.1.35). Catalysed by pyridoxine kinase: pdxY.

Modules complete in this genome
* Pyridoxal phosphate biosynthesis, erythrose-4P => pyridoxal-P (M00124)
